Cobalamin transport and metabolism - Siminovitchia fortis
KEGG pathway sfor04980
Organism: Siminovitchia fortis (Prokaryotes > Bacteria > Bacilli > Siminovitchia)
Projected from a reference pathway through KEGG orthologs, so not all of it need apply to this organism.
Class: Organismal Systems > Digestive system

Interactions and regulation (reference wiring, genes placed by orthology):
* QNH23_10350 [MMAB] activates Cob(II)alamin by binding.
* Cobamide coenzyme activates scpA/QNH23_05290 [MUT].
* Cobamide coenzyme binds meaB.
* meaB binds scpA/QNH23_05290 [MUT].

Genes:
* QNH23_10350: cob(I)yrinic acid a,c-diamide adenosyltransferase [K00798; EC 2.5.1.17]
* QNH23_05290: methylmalonyl-CoA mutase family protein [K01847; EC 5.4.99.2]
* scpA (QNH23_05295): methylmalonyl-CoA mutase [K01847; EC 5.4.99.2]
* meaB (QNH23_05300): GTPase [K07588; EC 3.6.5.-]
